Organism: Entomomonas moraniae. Proteins placed by automatic annotation (unreviewed entries).

Sub-pathway: phosphatidylethanolamine from CDP-diacylglycerol
Step 2 of 2: phosphatidylserine decarboxylase (EC 4.1.1.65). Genes: psd (DM558_03135, A0A3Q9JHN0)
  a 1,2-diacyl-sn-glycero-3-phospho-L-serine + H(+) = a 1,2-diacyl-sn-glycero-3-phosphoethanolamine + CO2 [RHEA:20828]

Pathway: phosphatidylethanolamine biosynthesis (phospholipid metabolism) in Entomomonas moraniae.
